Organism: Vanilla planifolia
Source: MapMan bin assignment (PLAZA 5.0)

Mannan synthase activities (13):
HPP92_016790, HPP92_016061, HPP92_022063, HPP92_027578, HPP92_006012, HPP92_002974, HPP92_027583, HPP92_015208, HPP92_016834, HPP92_005275, HPP92_014698, HPP92_006429, HPP92_002984

Mannan accessory protein (2):
HPP92_015802, HPP92_015805

MapMan bin: Cell wall organisation > hemicellulose > heteromannan > biosynthesis
Identifier: 21.2.3.1
Parent bin: Cell wall organisation > hemicellulose > heteromannan
Child terms with annotated genes: Cell wall organisation > hemicellulose > heteromannan > biosynthesis > mannan synthase activities (13); Cell wall organisation > hemicellulose > heteromannan > biosynthesis > mannan biosynthesis accessory protein (2)
